# Polycomb repressive complex - Mycteria americana (wood stork)
KEGG pathway mame03083
Organism: Mycteria americana (wood stork) (Eukaryotes > Animals > Birds > other Neoaves)
Projected from a reference pathway through KEGG orthologs, so not all of it need apply to this organism.
Only part of this genome's gene assignments is listed here.
Class: Genetic Information Processing > Chromosome

[Genes]
- SKP1 (142413350): S-phase kinase-associated protein 1 [K03094]
- MAX (142410026): Max protein [K04453]
- EP300 (142409009): E1A/CREB-binding protein [K04498; EC 2.3.1.48]
- CREBBP (142416207): E1A/CREB-binding protein [K04498; EC 2.3.1.48]
- TFDP1 (142420970): transcription factor Dp-1 [K04683]
- HDAC2 (142408277): histone deacetylase 1/2 [K06067; EC 3.5.1.98]
- HDAC1 (142419374): histone deacetylase 1/2 [K06067; EC 3.5.1.98]
- UBE2D3 (142409302): ubiquitin-conjugating enzyme E2 D [K06689; EC 2.3.2.23]
- UBE2D1 (142411475): ubiquitin-conjugating enzyme E2 D [K06689; EC 2.3.2.23]
- 142412838: ubiquitin-conjugating enzyme E2 D [K06689; EC 2.3.2.23]
- UBE2D2 (142413751): ubiquitin-conjugating enzyme E2 D [K06689; EC 2.3.2.23]
- YY1 (142410655): transcription factor YY [K09201]
- E2F6 (142408026): transcription factor E2F6 [K09390]
- FOXK1 (142416275): forkhead box protein K [K09404]
- FOXK2 (142417642): forkhead box protein K [K09404]
- 142417831: forkhead box protein K [K09404]
- OGT (142415344): protein O-GlcNAc transferase [K09667; EC 2.4.1.255]
- KDM2A (142410054): F-box and leucine-rich repeat protein 10/11 [K10276; EC 1.14.11.27]
- KDM2B (142416669): F-box and leucine-rich repeat protein 10/11 [K10276; EC 1.14.11.27]
- RING1 (142403453): E3 ubiquitin-protein ligase RNF1/2 [K10695; EC 2.3.2.27]
- RNF2 (142412481): E3 ubiquitin-protein ligase RNF1/2 [K10695; EC 2.3.2.27]
- RBBP4 (142419518): histone-binding protein RBBP4 [K10752]
- EZH2 (142405762): [histone H3]-lysine27 N-trimethyltransferase EZH2 [K11430; EC 2.1.1.356]
- CBX7 (142409209): chromobox protein 7 [K11454]
- CBX8 (142417697): chromobox protein 8 [K11455]
- PHC2 (142418565): polyhomeotic-like protein 2 [K11457]
- BMI1 (142405356): polycomb group RING finger protein 4 [K11459]
- EED (142404410): polycomb protein EED [K11462]
- SUZ12 (142417726): polycomb protein SUZ12 [K11463]
- SCML2 (142419059): sex comb on midleg-like protein 2 [K11465]
- YAF2 (142405921): YY1-associated factor 2 [K11468]
- RYBP (142415533): RING1 and YY1-binding protein [K11469]
- PCGF6 (142411175): polycomb group RING finger protein 6 [K11470]
- ASXL3 (142406113): additional sex combs-like protein [K11471]
- ASXL2 (142407893): additional sex combs-like protein [K11471]
- ASXL1 (142416803): additional sex combs-like protein [K11471]
- JARID2 (142405791): protein Jumonji [K11478]
- MTF2 (142412703): metal regulatory transcription factor 2 [K11485]
- PHF19 (142418088): PHD finger protein 19 [K11486]
- 142403083: polycomb group RING finger protein 3 [K11488]
- PCGF3 (142421643): polycomb group RING finger protein 3 [K11488]
- PCGF5 (142411255): polycomb group RING finger protein 5 [K11489]
- CBX3 (142405505): chromobox protein 3 [K11586]
- RBBP7 (142419116): histone-binding protein RBBP7 [K11659]
- DCAF7 (142419569): DDB1- and CUL4-associated factor 7 [K11805]
- USP7 (142416279): ubiquitin carboxyl-terminal hydrolase 7 [K11838; EC 3.4.19.12]
- USP45 (142408208): ubiquitin carboxyl-terminal hydrolase 16/45 [K11844; EC 3.4.19.12]
- USP16 (142416907): ubiquitin carboxyl-terminal hydrolase 16/45 [K11844; EC 3.4.19.12]
- TEX10 (142405972): pre-rRNA-processing protein IPI1 [K14827]
- WDR5 (142418336): COMPASS component SWD3 [K14963]
- HCFC1 (142403386): host cell factor 1 [K14966]
- EZH1 (142419686): [histone H3]-lysine27 N-trimethyltransferase EZH1 [K17451; EC 2.1.1.356]
- AEBP2 (142411607): zinc finger protein AEBP2 [K17452]
- AUTS2 (142417429): autism susceptibility gene 2 protein [K23214]
- BCOR (142418456): bcl-6 corepressor [K23215]
- MBD5 (142414717): methyl-CpG-binding domain protein 5 [K23219]
- MGA (142410361): MAX gene-associated protein [K23399]
- FBRSL1 (142416732): fibrosin-1-like protein [K26254]
- LCOR (142411205): ligand-dependent corepressor [K26260]
